Ribosome 50S subunit in Acaryochloris marina MBIC11017

Genome GCF_000018105.1 (Cyanobacteriota); 31 of 33 orthologous groups present.

- RplA, Ribosomal protein L1 (COG0081): AM1_RS12985 (WP_012163304.1, 236 aa)
- RplB, Ribosomal protein L2 (COG0090): AM1_RS21300 (WP_010469319.1, 287 aa)
- RplC, Ribosomal protein L3 (COG0087): AM1_RS21285 (WP_012164967.1, 212 aa)
- RplD, Ribosomal protein L4 (COG0088): AM1_RS21290 (WP_010469327.1, 210 aa)
- RplE, Ribosomal protein L5 (COG0094): AM1_RS21345 (WP_010469306.1, 181 aa)
- RplF, Ribosomal protein L6P/L9E (COG0097): AM1_RS21355 (WP_010469303.1, 179 aa)
- RplI, Ribosomal protein L9 (COG0359): AM1_RS24205 (WP_010473006.1, 152 aa)
- RplJ, Ribosomal protein L10 (COG0244): AM1_RS12990 (WP_012163305.1, 176 aa)
- RplK, Ribosomal protein L11 (COG0080): AM1_RS12980 (WP_010475526.1, 141 aa)
- RplL, Ribosomal protein L7/L12 (COG0222): AM1_RS12995 (WP_012163306.1, 129 aa), AM1_RS15870 (WP_012163890.1, 265 aa)
- RplM, Ribosomal protein L13 (COG0102): AM1_RS05570 (WP_010480586.1, 151 aa)
- RplN, Ribosomal protein L14 (COG0093): AM1_RS21335 (WP_010469308.1, 122 aa)
- RplO, Ribosomal protein L15 (COG0200): AM1_RS21370 (WP_012164972.1, 149 aa)
- RplP, Ribosomal protein L16/L10AE (COG0197): AM1_RS21320 (WP_010469314.1, 139 aa)
- RplQ, Ribosomal protein L17 (COG0203): AM1_RS05580 (WP_010480580.1, 116 aa)
- RplR, Ribosomal protein L18 (COG0256): AM1_RS21360 (WP_012164970.1, 118 aa)
- RplS, Ribosomal protein L19 (COG0335): AM1_RS12960 (WP_010475520.1, 120 aa)
- RplT, Ribosomal protein L20 (COG0292): AM1_RS09520 (WP_010477428.1, 116 aa)
- RplU, Ribosomal protein L21 (COG0261): AM1_RS16470 (WP_012164012.1, 136 aa)
- RplV, Ribosomal protein L22 (COG0091): AM1_RS21310 (WP_010469316.1, 120 aa)
- RplW, Ribosomal protein L23 (COG0089): AM1_RS21295 (WP_010469320.1, 100 aa)
- RplX, Ribosomal protein L24 (COG0198): AM1_RS21340 (WP_012164969.1, 115 aa)
- RpmA, Ribosomal protein L27 (COG0211): AM1_RS16465 (WP_010476817.1, 84 aa)
- RpmB, Ribosomal protein L28 (COG0227): AM1_RS12185 (WP_010473270.1, 78 aa)
- RpmC, Ribosomal protein L29 (COG0255): AM1_RS21325 (WP_012164968.1, 64 aa)
- RpmE, Ribosomal protein L31 (COG0254): AM1_RS05560 (WP_010480591.1, 85 aa)
- RpmF, Ribosomal protein L32 (COG0333): AM1_RS13320 (WP_010476021.1, 59 aa)
- RpmG, Ribosomal protein L33 (COG0267): AM1_RS38775 (WP_010480755.1, 62 aa)
- RpmH, Ribosomal protein L34 (COG0230): AM1_RS38705 (WP_010468797.1, 45 aa)
- RpmI, Ribosomal protein L35 (COG0291): AM1_RS38640 (WP_010477430.1, 65 aa)
- RpmJ, Ribosomal protein L36 (COG0257): AM1_RS38525 (WP_010480573.1, 37 aa)
Not found in this genome: RplY (COG1825), RpmD (COG1841)
